One subsystem of EMBL GEMs Alkaliphilus metalliredigens QYMF, a genome-scale metabolic model of Alkaliphilus metalliredigens QYMF: 15 reactions and 19 genes.
The model file names no subsystems; reactions are grouped by the subsystem or pathway that their identifiers have in BiGG, VMH, KEGG or MetaCyc, so a group may be only a fragment of its pathway.

reaction | equation | compartment | EC | gene rule | PMID
Acetolactate synthase | H+ + 2 Pyruvate => (S)-2-Acetolactate + CO2 | cytosol | 2.2.1.6 | WP_012064491.1 or (WP_012064491.1 and WP_012064494.1) or (WP_012064510.1 and WP_041721793.1) | -
Ketol-acid reductoisomerase (2,3-dihydroxy-3-methylbutanoate) | (R)-2,3-Dihydroxy-3-methylbutanoate + NADP+ <=> (S)-2-Acetolactate + H+ + NADPH | cytosol | 1.1.1.86 | WP_012064493.1 | -
Dihydroxy-acid dehydratase (2,3-dihydroxy-3-methylbutanoate) | (R)-2,3-Dihydroxy-3-methylbutanoate => 3-Methyl-2-oxobutanoate + H2O | cytosol | 4.2.1.9 | WP_011971637.1 or WP_012064492.1 or WP_012064623.1 or WP_012065292.1 | -
2-isopropylmalate synthase | 3-Methyl-2-oxobutanoate + Acetyl-CoA + H2O => 3-Carboxy-3-hydroxy-4-methylpentanoate + CoA + H+ | cytosol | 2.3.3.13 | WP_012064549.1 | -
2-isopropylmalate hydratase | 2-Isopropylmaleate + H2O <=> 3-Carboxy-3-hydroxy-4-methylpentanoate | cytosol | 4.2.1.33 | (WP_012064080.1 and WP_012064081.1) or (WP_012064548.1 and WP_041721801.1) | -
Valine transaminase | 2-Oxoglutarate + L-Valine <=> 3-Methyl-2-oxobutanoate + L-Glutamate | cytosol | 2.6.1.6 | WP_012062051.1 or WP_012064427.1 | -
Isoleucine transaminase | 2-Oxoglutarate + L-Isoleucine <=> (S)-3-Methyl-2-oxopentanoate + L-Glutamate | cytosol | 2.6.1.42 | WP_012062051.1 or WP_012064427.1 | -
Leucine transaminase | 2-Oxoglutarate + L-Leucine <=> 4-Methyl-2-oxopentanoate + L-Glutamate | cytosol | 2.6.1.67 | WP_012062051.1 or WP_012064427.1 | -
3-isopropylmalate dehydrogenase | 3-Carboxy-2-hydroxy-4-methylpentanoate + NAD+ => 3-Carboxy-4-methyl-2-oxopentanoate + H+ + NADH | cytosol | 1.1.1.85 | WP_012064546.1 | -
2-Oxo-4-methyl-3-carboxypentanoate decarboxylation | 3-Carboxy-4-methyl-2-oxopentanoate + H+ => 4-Methyl-2-oxopentanoate + CO2 | cytosol | 1.1.1.85 | none (spontaneous) | -
3-isopropylmalate dehydratase | 3-Carboxy-2-hydroxy-4-methylpentanoate <=> 2-Isopropylmaleate + H2O | cytosol | 4.2.1.33 | (WP_012064080.1 and WP_012064081.1) or (WP_012064548.1 and WP_041721801.1) | -
L-threonine deaminase | L-Threonine => 2-Oxobutanoate + Ammonium | cytosol | 4.3.1.19 | WP_011971675.1 or WP_012064495.1 | -
2-aceto-2-hydroxybutanoate synthase | 2-Oxobutanoate + H+ + Pyruvate => (S)-2-Aceto-2-hydroxybutanoate + CO2 | cytosol | 2.2.1.6 | (WP_012064491.1 and WP_012064494.1) or (WP_012064510.1 and WP_041721793.1) | -
Ketol-acid reductoisomerase (2-Acetolactate) | (S)-2-Aceto-2-hydroxybutanoate + H+ + NADPH <=> (R)-2,3-Dihydroxy-3-methylpentanoate + NADP+ | cytosol | 1.1.1.86 | WP_012064493.1 | -
Dihydroxy-acid dehydratase (2,3-dihydroxy-3-methylpentanoate) | (R)-2,3-Dihydroxy-3-methylpentanoate => (S)-3-Methyl-2-oxopentanoate + H2O | cytosol | 4.2.1.9 | WP_011971637.1 or WP_012064492.1 or WP_012064623.1 or WP_012065292.1 | -

Genes: WP_012064491.1, WP_012064494.1, WP_012064510.1, WP_041721793.1, WP_011971637.1, WP_012064492.1, WP_012064623.1, WP_012065292.1, WP_012062051.1, WP_012064427.1, WP_012064546.1, WP_012064080.1, WP_012064081.1, WP_012064548.1, WP_041721801.1, WP_012064549.1, WP_012064493.1, WP_011971675.1, WP_012064495.1

Subsystem: Valine, leucine, and isoleucine metabolism